Polypeptide chain elongation in Rivihabitans pingtungensis

Class: Protein biosynthesis. Proteins placed by automatic annotation (unreviewed entries).

Other members. Genes: efp (DFR34_1327, A0A318KD94)
